2585119.3 (emmamglass/ProbioticsAndWomensHealth): Propanoate metabolism
Organism: Alistipes dispar
5 reactions and 5 genes.
The model file names no subsystems; reactions are grouped by the subsystem or pathway that their identifiers have in BiGG, VMH, KEGG or MetaCyc, so a group may be only a fragment of its pathway.
The model names genes by KEGG entries, such as ada:A5CPEGH6_00270. These are probably homologs, not this organism's own genes.

1. Glycerone-Phosphate Phosphate-Lyase (Methylglyoxal-Forming), EC 4.2.3.3
   Glycerone-phosphate → 2-Oxopropanal + Phosphate  (cytosol)
   Genes: ada:A5CPEGH6_00270

2. R02528, EC 1.1.1.-
   NADPH + H+ + 2-Oxopropanal ⇌ Acetol + NADP  (cytosol)
   Genes: ada:A5CPEGH6_18200

3. 2-oxobutanoate:ferredoxin 2-oxidoreductase (CoA-propanoylating), EC 1.2.7.1, 1.2.7.2
   CoA + 2-Oxobutyrate + 2 Oxidizedferredoxin ⇌ CO2 + H+ + Propionyl-CoA + 2 Reducedferredoxin  (cytosol)
   Genes: ttz:FHG85_01890

4. 2-Oxobutanoate formate lyase, EC 2.3.1.-, 2.3.1.54
   CoA + 2-Oxobutyrate ⇌ Formate + Propionyl-CoA  (cytosol)
   Genes: ada:A5CPEGH6_09740

5. ATP:propanoate phosphotransferase, EC 2.7.2.1, 2.7.2.15
   Propionate + ATP ⇌ Propionyl phosphate + ADP  (cytosol)
   Genes: ada:A5CPEGH6_05310